Fatty acid biosynthesis in Dothistroma septosporum NZE10

Class: Lipid metabolism. Proteins placed by automatic annotation (unreviewed entries).

Member: very-long-chain (3R)-3-hydroxyacyl-CoA dehydratase (EC 4.2.1.134). Genes: DOTSEDRAFT_86051 (N1PW40)
  a very-long-chain (3R)-3-hydroxyacyl-CoA = a very-long-chain (2E)-enoyl-CoA + H2O [RHEA:45812]
Member: very-long-chain 3-oxoacyl-CoA reductase (EC 1.1.1.330). Genes: DOTSEDRAFT_71895 (N1PP48)
  a very-long-chain (3R)-3-hydroxyacyl-CoA + NADP(+) = a very-long-chain 3-oxoacyl-CoA + NADPH + H(+) [RHEA:48680]
